L-lysine degradation via saccharopine pathway in Rugamonas brunnea

Class: Amino-acid degradation. Proteins placed by automatic annotation (unreviewed entries).

Sub-pathway: glutaryl-CoA from L-lysine
Step 6 of 6: dihydrolipoyllysine-residue succinyltransferase (EC 2.3.1.61). Genes: odhB (H3H37_23270, A0A7W2IDW2)
  N(6)-[(R)-dihydrolipoyl]-L-lysyl-[protein] + succinyl-CoA = N(6)-[(R)-S(8)-succinyldihydrolipoyl]-L-lysyl-[protein] + CoA [RHEA:15213]
